# Starch and sucrose metabolism - Streptococcus ruminantium
KEGG pathway srq00500
Organism: Streptococcus ruminantium (Prokaryotes > Bacteria > Bacilli > Streptococcus)
Projected from a reference pathway through KEGG orthologs, so not all of it need apply to this organism.
Class: Metabolism > Carbohydrate metabolism

## Glycogen biosynthesis, glucose-1P => glycogen/starch (module M00854, complete in this genome)
Step 1: D-Glucose 1-phosphate => UDP-glucose. UTP + D-Glucose 1-phosphate <=> Diphosphate + UDP-glucose (R00289, EC 2.7.7.9). Catalysed by UTP--glucose-1-phosphate uridylyltransferase: SR187_9405.
Step 2: UDP-glucose => Amylose. Reaction R00292. No gene is listed for this step.
Step 3: From the substrate of step 1: D-Glucose 1-phosphate => ADP-glucose. ATP + D-Glucose 1-phosphate <=> Diphosphate + ADP-glucose (R00948, EC 2.7.7.27). Catalysed by glucose-1-phosphate adenylyltransferase: glgD (SR187_4480), SR187_4485.
Step 4: ADP-glucose => Amylose. ADP-glucose + Amylose <=> ADP + Amylose (R02421, EC 2.4.1.21). Catalysed by starch synthase: SR187_4475.
Step 5: Amylose <=> Starch (R02110, EC 2.4.1.18). Catalysed by 1,4-alpha-glucan branching enzyme: glgB (SR187_4470).

## Glycogen degradation, glycogen => glucose-6P (module M00855, complete in this genome)
Step 1: Starch => D-Glucose 1-phosphate. Starch + Orthophosphate <=> Amylose + D-Glucose 1-phosphate (R02111, EC 2.4.1.1). Catalysed by glycogen phosphorylase: SR187_3700, SR187_1895; 4-alpha-glucanotransferase: SR187_1890, SR187_9865; pullulanase: SR187_5610, SR187_9895.
Step 2: D-Glucose 1-phosphate <=> D-Glucose 6-phosphate (R08639, EC 5.4.2.2). Catalysed by phosphoglucomutase: SR187_5745.

## Further reactions
* D-Glucose => D-Glucose 6-phosphate. ATP + D-Glucose <=> ADP + D-Glucose 6-phosphate (R00299, EC 2.7.1.2). Catalysed by glucokinase: SR187_5220.
* D-Glucose 6-phosphate <=> D-Fructose 6-phosphate (R00771, EC 5.3.1.9). Catalysed by glucose-6-phosphate isomerase: SR187_9440.
* alpha,alpha'-Trehalose 6-phosphate => D-Glucose + D-Glucose 6-phosphate. H2O + alpha,alpha'-Trehalose 6-phosphate <=> D-Glucose + D-Glucose 6-phosphate (R00837, EC 3.2.1.93). Catalysed by trehalose-6-phosphate hydrolase: SR187_1240.
* alpha,alpha-Trehalose => alpha,alpha'-Trehalose 6-phosphate. alpha,alpha-Trehalose + Protein N(pi)-phospho-L-histidine <=> alpha,alpha'-Trehalose 6-phosphate + Protein histidine (R02780, EC 2.7.1.201). Catalysed by sugar PTS system EIIA component: SR187_8285; trehalose PTS system EIIBC or EIIBCA component: SR187_1245.
* Cellobiose => D-Glucose. Cellobiose + H2O <=> 2 D-Glucose (R00306, EC 3.2.1.21). Catalysed by beta-glucosidase: SR187_9930, SR187_9940.
* Cellobiose => 6-Phospho-beta-D-glucosyl-(1,4)-D-glucose. Protein N(pi)-phospho-L-histidine + Cellobiose <=> Protein histidine + 6-Phospho-beta-D-glucosyl-(1,4)-D-glucose (R11172, EC 2.7.1.205). Catalysed by cellobiose PTS system EIIA component: SR187_5650, SR187_8310, SR187_9580; cellobiose PTS system EIIB component: SR187_5645, SR187_8320, SR187_9585; cellobiose PTS system EIIC component: SR187_8300, SR187_5640, SR187_9570.
* 6-Phospho-beta-D-glucosyl-(1,4)-D-glucose => D-Glucose 6-phosphate + D-Glucose. 6-Phospho-beta-D-glucosyl-(1,4)-D-glucose + H2O <=> D-Glucose + D-Glucose 6-phosphate (R00839, EC 3.2.1.86). Catalysed by 6-phospho-beta-glucosidase: SR187_8245, SR187_8255, SR187_8265, SR187_8330, SR187_9600.
* Cellodextrin => Cellobiose + D-Glucose. Cellodextrin + (n-2) H2O <=> (n-2) D-Glucose + Cellobiose (R02887, EC 3.2.1.21). Catalysed by beta-glucosidase: SR187_9930, SR187_9940.
* Starch <=> Dextrin + Maltose (R02112, EC 3.2.1.133). Catalysed by cyclomaltodextrinase / maltogenic alpha-amylase / neopullulanase: SR187_7380, SR187_2570.
* Maltose => Maltose 6'-phosphate. Protein N(pi)-phospho-L-histidine + Maltose <=> Protein histidine + Maltose 6'-phosphate (R04111, EC 2.7.1.208). Catalysed by sugar PTS system EIIA component: SR187_8285; maltose PTS system EIICB or EIICBA component: SR187_1910.
* Maltose 6'-phosphate => Maltose. Maltose 6'-phosphate + H2O <=> Maltose + Orthophosphate (R10486, EC 3.1.3.90). Catalysed by maltose 6'-phosphate phosphatase: SR187_1905.
* Maltose => D-Glucose + Amylose. Amylose + n D-Glucose <=> n Maltose (R05196, EC 2.4.1.25). Catalysed by 4-alpha-glucanotransferase: SR187_1890, SR187_9865.
* Starch <=> Cyclomaltodextrin (R11260, EC 2.4.1.19). Catalysed by cyclomaltodextrin glucanotransferase: SR187_2590.
* Cyclomaltodextrin => Maltodextrin. Cyclomaltodextrin + H2O <=> Maltodextrin (R03122, EC 3.2.1.54). Catalysed by cyclomaltodextrinase / maltogenic alpha-amylase / neopullulanase: SR187_7380, SR187_2570.
* Maltodextrin => Maltose. Maltodextrin + H2O <=> Maltose (R11262, EC 3.2.1.133). Catalysed by cyclomaltodextrinase / maltogenic alpha-amylase / neopullulanase: SR187_7380, SR187_2570.
* Sucrose => D-Glucose + D-Fructose. Sucrose + H2O <=> D-Fructose + D-Glucose (R00801, EC 3.2.1.26). Catalysed by beta-fructofuranosidase: SR187_8150, SR187_7165.
* D-Fructose => D-Fructose 6-phosphate. ATP + D-Fructose <=> ADP + D-Fructose 6-phosphate (R00760, EC 2.7.1.4). Catalysed by fructokinase: SR187_8140.
* Sucrose <=> D-Fructose + D-Glucose 1-phosphate. Sucrose + Orthophosphate <=> D-Fructose + D-Glucose 1-phosphate (R00803, EC 2.4.1.7). Catalysed by sucrose phosphorylase: SR187_3890.
* Sucrose => Sucrose 6-phosphate. Sucrose + Protein N(pi)-phospho-L-histidine <=> Sucrose 6-phosphate + Protein histidine (R00811, EC 2.7.1.211). Catalysed by sucrose PTS system EIIBCA or EIIBC component: SR187_8145.
* Sucrose 6-phosphate => D-Fructose + D-Glucose 6-phosphate. Sucrose 6-phosphate + H2O <=> D-Fructose + D-Glucose 6-phosphate (R03921, EC 3.2.1.26). Catalysed by beta-fructofuranosidase: SR187_8150, SR187_7165.
* beta-D-Glucoside => D-Glucose. beta-D-Glucoside + H2O <=> D-Glucose + ROH (R03527, EC 3.2.1.21). Catalysed by beta-glucosidase: SR187_9930, SR187_9940.

## Modules complete in this genome
* Glycogen degradation, glycogen => glucose-6P (M00855)
* Glycogen biosynthesis, glucose-1P => glycogen/starch (M00854)
